Lipopolysaccharide biosynthesis - Mycolicibacterium crocinum
KEGG pathway mcro00540
Organism: Mycolicibacterium crocinum (Prokaryotes > Bacteria > Actinomycetota > Mycolicibacterium)
The steps and any description are KEGG's general ones. This genome's genes are matched to them by orthology.
Class: Metabolism > Glycan biosynthesis and metabolism

Lipopolysaccharide (LPS) is the major component of the outer membrane of Gram-negative bacteria consisting of three domains: a hydrophobic anchor called lipid A, a non-repeating core oligosaccharide (OS) and a repetitive glycan polymer called O-antigen or O-polysaccharide (O-PS). The enzymes for the biosynthesis of lipid A are well conserved among Gram-negative bacterial species. The core OS connecting lipid A with O-antigen is divided into inner and outer parts. Five core types, K-12 and R1-R4, are identified in Escherichia coli, with the common inner part composed of Kdo (ketodeoxyoctulosonic acid) and Hep (heptose) residues and the outer part made of various sugar residues. O-antigen is the most variable part used for serotyping of pathogenic Escherichia coli, where about 170 types are known. All three domains are involved in toxicity, pathogenicity, antimicrobial resistance and other activities.

[Reactions]
* Sedoheptulose 7-phosphate <=> D-glycero-beta-D-manno-Heptose 7-phosphate (R05645, EC 5.3.1.28). Catalysed by D-sedoheptulose 7-phosphate isomerase: MI149_08155.
* D-glycero-beta-D-manno-Heptose 7-phosphate => D-glycero-beta-D-manno-Heptose 1,7-bisphosphate. ATP + D-glycero-beta-D-manno-Heptose 7-phosphate <=> ADP + D-glycero-beta-D-manno-Heptose 1,7-bisphosphate (R05646, EC 2.7.1.167). Catalysed by D-beta-D-heptose 7-phosphate kinase / D-beta-D-heptose 1-phosphate adenosyltransferase: MI149_08160.
* D-glycero-beta-D-manno-Heptose 1-phosphate => ADP-D-glycero-beta-D-manno-heptose. ATP + D-glycero-beta-D-manno-Heptose 1-phosphate <=> Diphosphate + ADP-D-glycero-beta-D-manno-heptose (R05644, EC 2.7.7.70). Catalysed by D-beta-D-heptose 7-phosphate kinase / D-beta-D-heptose 1-phosphate adenosyltransferase: MI149_08160.
* Sedoheptulose 7-phosphate <=> D-glycero-alpha-D-manno-Heptose 7-phosphate (R09769, EC 5.3.1.28). Catalysed by D-sedoheptulose 7-phosphate isomerase: MI149_08155.

[Compounds on the reference map, across all species]
UDP-N-acetyl-alpha-D-glucosamine; D-Ribulose 5-phosphate; Acyl-carrier protein; D-Arabinose 5-phosphate; 3-Deoxy-D-manno-octulosonate; Octadecanoyl-[acyl-carrier protein]; CMP-3-deoxy-D-manno-octulosonate; 3-Deoxy-D-manno-octulosonate 8-phosphate; UDP-2,3-bis(3-hydroxytetradecanoyl)glucosamine; UDP-3-O-(3-hydroxytetradecanoyl)-N-acetylglucosamine; Lipid X; 2,3,2'3'-Tetrakis(3-hydroxytetradecanoyl)-D-glucosaminyl-1,6-beta-D-glucosamine 1,4'-bisphosphate; Lipid A disaccharide; Dodecanoyl-[acyl-carrier protein]; Sedoheptulose 7-phosphate; Tetradecanoyl-[acp]; UDP-3-O-(3-hydroxytetradecanoyl)-D-glucosamine; 3-Deoxy-D-manno-octulosonyl-lipid IV(A); KDO2-lipid IVA; KDO2-lipid A; Lauroyl-KDO2-lipid IV(A); ADP-D-glycero-beta-D-manno-heptose; ADP-L-glycero-beta-D-manno-heptose; D-glycero-beta-D-manno-Heptose 7-phosphate; D-glycero-beta-D-manno-Heptose 1-phosphate; D-glycero-beta-D-manno-Heptose 1,7-bisphosphate; 4-O-Phospho-alpha-Kdo-(2->6)-lipid IVA; D-glycero-alpha-D-manno-Heptose 7-phosphate; D-glycero-alpha-D-manno-Heptose 1,7-bisphosphate; D-glycero-alpha-D-manno-Heptose 1-phosphate; GDP-D-glycero-alpha-D-manno-heptose; Lipid IIA; alpha-Kdo-(2->4)-alpha-Kdo-(2->6)-[4-P-L-Ara4N]-lipid A; (9Z)-Hexadec-9-enoyl-KDO2-lipid IV(A); KDO2-lipid A 1-diphosphate; PEtN-KDO2-lipid A; KDO2-lipid A 1-(2-aminoethyl diphosphate); KDO2-lipid A 1,4'-bis(2-aminoethyl diphosphate); Lipid IVB; Deacyl-lipid IVB; Deacyl-lipid IVA; H. pylori KDO2-lipid A; Palmitoleoyl-myristoyl-KDO2-lipid A; 3'-O-Deacylated KDO2-lipid A; C16-KDO2-lipid A; 1-Dephospho-KDO2-lipid A; 1-PEtN-KDO2-lipid A; 1-PEtN-KDO-lipid A; 4'-Dephosphorylated 1-PEtN-KDO-lipid A; H. pylori KDO-lipid A; Stearoyl-KDO2-lipid IVA; Lipid IIB; (S)-2-Hydroxymyristate-modified lipid A; H. pylori KDO2-lipid IVA

[Related pathways]
* Pentose phosphate pathway; Amino sugar and nucleotide sugar metabolism
